# Histidine metabolism - Lodderomyces elongisporus
KEGG pathway lel00340
Organism: Lodderomyces elongisporus (Eukaryotes > Fungi > Ascomycetes > Pichiomycetes)
Projected from a reference pathway through KEGG orthologs, so not all of it need apply to this organism.
Class: Metabolism > Amino acid metabolism

Histidine biosynthesis, PRPP => histidine (module M00026, complete in this genome)
1) 5-Phospho-alpha-D-ribose 1-diphosphate <=> 1-(5-Phospho-D-ribosyl)-ATP. 1-(5-Phospho-D-ribosyl)-ATP + Diphosphate <=> ATP + 5-Phospho-alpha-D-ribose 1-diphosphate (R01071, EC 2.4.2.17). Catalysed by ATP phosphoribosyltransferase: HIS1 (PVL30_004921).
2) 1-(5-Phospho-D-ribosyl)-ATP => Phosphoribosyl-AMP. 1-(5-Phospho-D-ribosyl)-ATP + H2O <=> Phosphoribosyl-AMP + Diphosphate (R04035, EC 3.6.1.31). Catalysed by phosphoribosyl-ATP pyrophosphohydrolase / phosphoribosyl-AMP cyclohydrolase / histidinol dehydrogenase: HIS4 (PVL30_004050).
3) Phosphoribosyl-AMP => 5-(5-Phospho-D-ribosylaminoformimino)-1-(5-phosphoribosyl)-imidazole-4-carboxamide. Phosphoribosyl-AMP + H2O <=> 5-(5-Phospho-D-ribosylaminoformimino)-1-(5-phosphoribosyl)-imidazole-4-carboxamide (R04037, EC 3.5.4.19). Catalysed by phosphoribosyl-ATP pyrophosphohydrolase / phosphoribosyl-AMP cyclohydrolase / histidinol dehydrogenase: HIS4.
4) 5-(5-Phospho-D-ribosylaminoformimino)-1-(5-phosphoribosyl)-imidazole-4-carboxamide <=> N-(5'-Phospho-D-1'-ribulosylformimino)-5-amino-1-(5''-phospho-D-ribosyl)-4-imidazolecarboxamide (R04640, EC 5.3.1.16). Catalysed by phosphoribosylformimino-5-aminoimidazole carboxamide ribotide isomerase: HIS6 (PVL30_004319).
5) N-(5'-Phospho-D-1'-ribulosylformimino)-5-amino-1-(5''-phospho-D-ribosyl)-4-imidazolecarboxamide => D-erythro-1-(Imidazol-4-yl)glycerol 3-phosphate. N-(5'-Phospho-D-1'-ribulosylformimino)-5-amino-1-(5''-phospho-D-ribosyl)-4-imidazolecarboxamide + L-Glutamine <=> D-erythro-1-(Imidazol-4-yl)glycerol 3-phosphate + 1-(5'-Phosphoribosyl)-5-amino-4-imidazolecarboxamide + L-Glutamate (R04558, EC 4.3.2.10). Catalysed by imidazole glycerol-phosphate synthase: HIS7 (PVL30_005255).
6) D-erythro-1-(Imidazol-4-yl)glycerol 3-phosphate => 3-(Imidazol-4-yl)-2-oxopropyl phosphate. D-erythro-1-(Imidazol-4-yl)glycerol 3-phosphate <=> 3-(Imidazol-4-yl)-2-oxopropyl phosphate + H2O (R03457, EC 4.2.1.19). Catalysed by imidazoleglycerol-phosphate dehydratase: HIS3 (PVL30_000966).
7) 3-(Imidazol-4-yl)-2-oxopropyl phosphate <=> L-Histidinol phosphate. L-Histidinol phosphate + 2-Oxoglutarate <=> 3-(Imidazol-4-yl)-2-oxopropyl phosphate + L-Glutamate (R03243, EC 2.6.1.9). Catalysed by histidinol-phosphate aminotransferase: HIS5 (PVL30_004018).
8) L-Histidinol phosphate => L-Histidinol. L-Histidinol phosphate + H2O <=> L-Histidinol + Orthophosphate (R03013, EC 3.1.3.15). Catalysed by histidinol-phosphatase (PHP family): PVL30_005309.
9) L-Histidinol => L-Histidinal. L-Histidinol + NAD+ <=> L-Histidinal + NADH + H+ (R03012, EC 1.1.1.23). Catalysed by phosphoribosyl-ATP pyrophosphohydrolase / phosphoribosyl-AMP cyclohydrolase / histidinol dehydrogenase: HIS4.
10) L-Histidinal => L-Histidine. L-Histidinal + H2O + NAD+ <=> L-Histidine + NADH + H+ (R01163, EC 1.1.1.23). Catalysed by phosphoribosyl-ATP pyrophosphohydrolase / phosphoribosyl-AMP cyclohydrolase / histidinol dehydrogenase: HIS4.

Further reactions
* S-(Hercyn-2-yl)-L-cysteine S-oxide => Ergothioneine. S-(Hercyn-2-yl)-L-cysteine S-oxide + Reduced acceptor <=> Ergothioneine + Pyruvate + Ammonia + Acceptor (R11023, EC 4.4.1.36). Catalysed by hercynylcysteine S-oxide lyase: PVL30_001473.
* Imidazole-4-acetaldehyde => Imidazole-4-acetate. Imidazole-4-acetaldehyde + NAD+ + H2O <=> Imidazole-4-acetate + NADH + H+ (R04065, EC 1.2.1.3). Catalysed by aldehyde dehydrogenase (NAD+): ALD5_1 (PVL30_001057), ALD5_2 (PVL30_001058), HFD1_1 (PVL30_001411), ALD2 (PVL30_002745), HFD1_2 (PVL30_005183).
* Carnosine => beta-Alanyl-N(pi)-methyl-L-histidine. S-Adenosyl-L-methionine + Carnosine <=> S-Adenosyl-L-homocysteine + beta-Alanyl-N(pi)-methyl-L-histidine (R02144, EC 2.1.1.22). Catalysed by carnosine N-methyltransferase: PVL30_002520.

Modules complete in this genome
* Histidine biosynthesis, PRPP => histidine (M00026)
